Pathway: beta-Lactam resistance - Dyadobacter fermentans
KEGG pathway dfe01501
Organism: Dyadobacter fermentans (Prokaryotes > Bacteria > Bacteroidota > Dyadobacter)
Genes are placed on KEGG's reference pathway by orthology. The organism may not use every step.
Class: Human Diseases > Drug resistance: antimicrobial

[Interactions and regulation (reference wiring, genes placed by orthology)]
  Dfer_2708 [nagZ] indirectly inhibits Dfer_3721 [blaI] group (Dfer_3721 [blaI], Dfer_1287 [blaI], Dfer_3380 [blaI], Dfer_0287 [blaI]).
  Dfer_0562 [bla2]/Dfer_1371 [bla2] inhibits beta-Lactam antibiotics.
  beta-Lactam antibiotics inhibits Dfer_1305 [mrcA]/Dfer_5029 [mrcA]/Dfer_4764 [mrcA], Dfer_2015 [mrdA], Dfer_3521 [ftsI] and the complex of Dfer_3207 [acrB] + Dfer_0982 [acrA] group (Dfer_0982 [acrA], Dfer_2173 [acrA], Dfer_5537 [acrA], Dfer_4642 [acrA], Dfer_3208 [acrA], Dfer_5137 [acrA], Dfer_1161 [acrA], Dfer_0806 [acrA], Dfer_1001 [acrA]) + Dfer_2866 [tolC] group (Dfer_2866 [tolC], Dfer_0042 [tolC], Dfer_5135 [tolC], Dfer_4897 [tolC], Dfer_2021 [tolC], Dfer_1159 [tolC], Dfer_1000 [tolC], Dfer_3159 [tolC], Dfer_3429 [tolC], Dfer_4162 [tolC], Dfer_4640 [oprM], Dfer_5535 [oprM], Dfer_1912 [oprM], Dfer_2175 [oprM], Dfer_0808 [oprM], Dfer_0980 [oprM]).
  beta-Lactam antibiotics activates Dfer_3722 [blaR1] group (Dfer_3722 [blaR1], Dfer_3381 [blaR1], Dfer_0288 [blaR1], Dfer_1288 [blaR1], Dfer_3382 [blaR1], Dfer_4940 [blaR1]).
  Dfer_3722 [blaR1] group inhibits Dfer_3721 [blaI] group.

[Genes]
  Dfer_2708: beta-lactamase [K01207; EC 3.2.1.52]
  Dfer_3722: peptidase M56 BlaR1 [K02172]
  Dfer_3381: TonB family protein [K02172]
  Dfer_0288: peptidase M56 BlaR1 [K02172]
  Dfer_1288: peptidase M56 BlaR1 [K02172]
  Dfer_3382: TonB family protein [K02172]
  Dfer_4940: peptidase M56 BlaR1 [K02172]
  Dfer_3721: transcriptional repressor, CopY family [K02171]
  Dfer_1287: transcriptional repressor, CopY family [K02171]
  Dfer_3380: transcriptional repressor, CopY family [K02171]
  Dfer_0287: transcriptional repressor, CopY family [K02171]
  Dfer_0982: efflux transporter, RND family, MFP subunit [K03585]
  Dfer_2173: efflux transporter, RND family, MFP subunit [K03585]
  Dfer_5537: efflux transporter, RND family, MFP subunit [K03585]
  Dfer_4642: efflux transporter, RND family, MFP subunit [K03585]
  Dfer_3208: efflux transporter, RND family, MFP subunit [K03585]
  Dfer_5137: efflux transporter, RND family, MFP subunit [K03585]
  Dfer_1161: efflux transporter, RND family, MFP subunit [K03585]
  Dfer_0806: efflux transporter, RND family, MFP subunit [K03585]
  Dfer_1001: efflux transporter, RND family, MFP subunit [K03585]
  Dfer_3207: acriflavin resistance protein [K18138]
  Dfer_4640: RND efflux system, outer membrane lipoprotein, NodT family [K18139]
  Dfer_5535: RND efflux system, outer membrane lipoprotein, NodT family [K18139]
  Dfer_1912: RND efflux system, outer membrane lipoprotein, NodT family [K18139]
  Dfer_2175: RND efflux system, outer membrane lipoprotein, NodT family [K18139]
  Dfer_0808: RND efflux system, outer membrane lipoprotein, NodT family [K18139]
  Dfer_0980: RND efflux system, outer membrane lipoprotein, NodT family [K18139]
  Dfer_2866: outer membrane efflux protein [K12340]
  Dfer_0042: outer membrane efflux protein [K12340]
  Dfer_5135: outer membrane efflux protein [K12340]
  Dfer_4897: outer membrane efflux protein [K12340]
  Dfer_2021: outer membrane efflux protein [K12340]
  Dfer_1159: outer membrane efflux protein [K12340]
  Dfer_1000: outer membrane efflux protein [K12340]
  Dfer_3159: outer membrane efflux protein [K12340]
  Dfer_3429: outer membrane efflux protein [K12340]
  Dfer_4162: outer membrane efflux protein [K12340]
  Dfer_1305: glycosyl transferase family 51 [K05366; EC 2.4.99.28, 3.4.16.4]
  Dfer_5029: glycosyl transferase family 51 [K05366; EC 2.4.99.28, 3.4.16.4]
  Dfer_4764: glycosyl transferase family 51 [K05366; EC 2.4.99.28, 3.4.16.4]
  Dfer_2015: penicillin-binding protein 2 [K05515; EC 3.4.16.4]
  Dfer_3521: Peptidoglycan glycosyltransferase [K03587; EC 3.4.16.4]
  Dfer_0562: beta-lactamase domain protein [K17837; EC 3.5.2.6]
  Dfer_1371: Beta-lactamase [K17837; EC 3.5.2.6]
